Butanoate metabolism - Cydia strobilella (spruce-seed moth)
KEGG pathway cstb00650
Organism: Cydia strobilella (spruce-seed moth) (Eukaryotes > Animals > Insects > Lepidoptera)
Derived from the reference map by orthology, which does not show that the pathway is active here.
Class: Metabolism > Carbohydrate metabolism

[GABA (gamma-Aminobutyrate) shunt (module M00027, complete in this genome)]
Step 1: L-Glutamate => 4-Aminobutanoate. L-Glutamate <=> 4-Aminobutanoate + CO2 (R00261, EC 4.1.1.15). Catalysed by glutamate decarboxylase: Gad1 (134752943).
Step 2: 4-Aminobutanoate <=> Succinate semialdehyde. 4-Aminobutanoate + 2-Oxoglutarate <=> Succinate semialdehyde + L-Glutamate (R01648, EC 2.6.1.19). Catalysed by 4-aminobutyrate aminotransferase / (S)-3-amino-2-methylpropionate transaminase: 134742112, Gabat (134742331).
Step 3: Succinate semialdehyde => Succinate. Succinate semialdehyde + NAD+ + H2O <=> Succinate + NADH + H+ (R00713, EC 1.2.1.24). Catalysed by succinate-semialdehyde dehydrogenase: Ssadh (134744998).

[Ketone body biosynthesis, acetyl-CoA => acetoacetate/3-hydroxybutyrate/acetone (module M00088, partly present)]
Step 1: Acetyl-CoA <=> Acetoacetyl-CoA. 2 Acetyl-CoA <=> CoA + Acetoacetyl-CoA (R00238, EC 2.3.1.9). Catalysed by acetyl-CoA C-acetyltransferase: Acat1 (134744601).
Step 2: Acetoacetyl-CoA + Acetyl-CoA => (S)-3-Hydroxy-3-methylglutaryl-CoA. (S)-3-Hydroxy-3-methylglutaryl-CoA + CoA <=> Acetyl-CoA + H2O + Acetoacetyl-CoA (R01978, EC 2.3.3.10). Catalysed by hydroxymethylglutaryl-CoA synthase: Hmg-s (134749217).
Step 3: (S)-3-Hydroxy-3-methylglutaryl-CoA => Acetoacetate + Acetyl-CoA. (S)-3-Hydroxy-3-methylglutaryl-CoA <=> Acetyl-CoA + Acetoacetate (R01360, EC 4.1.3.4). Catalysed by hydroxymethylglutaryl-CoA lyase: Hmgc (134755940).
Step 4: Acetoacetate <=> (R)-3-Hydroxybutanoate. (R)-3-Hydroxybutanoate + NAD+ <=> Acetoacetate + NADH + H+ (R01361, EC 1.1.1.30). Catalysed by 3-hydroxybutyrate dehydrogenase: sro (134743863), 134744626.
Step 5: From the product of step 3: Acetoacetate => Acetone. Reaction R01366. No gene is listed for this step.

[Further reactions]
- Acetoacetate <=> Acetoacetyl-CoA. Succinyl-CoA + Acetoacetate <=> Succinate + Acetoacetyl-CoA (R00410, EC 2.8.3.5). Catalysed by 3-oxoacid CoA-transferase: SCOT (134743013).
- Butanoyl-CoA => Crotonoyl-CoA. Butanoyl-CoA + FAD <=> FADH2 + Crotonoyl-CoA (R01175, EC 1.3.8.1). Catalysed by butyryl-CoA dehydrogenase: Arc42 (134750194).
- Crotonoyl-CoA <=> (S)-3-Hydroxybutanoyl-CoA. (S)-3-Hydroxybutanoyl-CoA <=> Crotonoyl-CoA + H2O (R03026, EC 4.2.1.17). Catalysed by enoyl-CoA hydratase: Echs1 (134744131); enoyl-CoA hydratase / long-chain 3-hydroxyacyl-CoA dehydrogenase: Mtpalpha (134741050).
- (S)-3-Hydroxybutanoyl-CoA <=> Acetoacetyl-CoA. (S)-3-Hydroxybutanoyl-CoA + NAD+ <=> Acetoacetyl-CoA + NADH + H+ (R01975, EC 1.1.1.35). Catalysed by 3-hydroxyacyl-CoA dehydrogenase: 3HCD (134746828), 134746829.
- 2-Oxoglutarate => 2-Hydroxyglutarate. 2-Hydroxyglutarate + FAD <=> 2-Oxoglutarate + FADH2 (R03534, EC 1.1.99.2). Catalysed by 2-hydroxyglutarate dehydrogenase: L2HGDH (134745442).

[Modules complete in this genome]
- GABA (gamma-Aminobutyrate) shunt (M00027)
